Map2k4
Organism: Rattus norvegicus (translated from human by orthology)
Evidence: text mining, prediction, high-throughput screens or automatic expansion of pathway diagrams; not curated as such by hand
Identifier: Q4KSH6

Text-mined or predicted regulation:
- Phosphorylation at Thr259 by Map3k7 [NCI-PID; PMID 12709432, 9891069]; A0A8I5Y5L2 [NCI-PID; PMID 10727406, 11562357]; A0A8I6A2T9 [NCI-PID; PMID 10385525, 10791986]; Map3k8 [NCI-PID, Reactome; PMID 8631303]; Rock2 [NCI-PID; PMID 15068801]; Rock1 [NCI-PID; PMID 15068801]; Pkd1 [REACH; PMID 20082306]; Jun [REACH; PMID 20082306]